Integrated cancer pathway
Organism: Mus musculus. WikiPathways WP1971.
This pathway was inferred from Homo sapiens pathway WP1971.gpml (WP1971_r137094) with a 89.0% conversion rate.
Classified as: cancer pathway; cancer

This integrated cancer pathway describes the key mechanisms involved in the development of cancer containing the key prognostic markers and pathogenetic factors.


Proteins on this pathway have targeted assays available via the CPTAC Assay Portal.

How the pathway is wired (the order is not curated; it follows the arrows of the diagram):
1. (Mir29c, Mir29b-2, Mir29b-1) -| Pten (PMID 20086245, 21359530)
2. Atm stimulates Cctlp
3. Atm stimulates DNA-PK
4. Atm stimulates Chek2
5. Atm stimulates Brca1
6. Atm stimulates Trp53
7. Cctlp binds Brca1
8. Brca1 stimulates BASC Comlex (Mre11a, Msh6, Msh2, Rad50, Q8NBS1_HUMAN, Blm)
9. Brca1 stimulates Swi/SNF
10. Brca1 stimulates Brca1
11. Brca1 binds Trp53
12. Brca1 stimulates E2f1
13. Brca1 stimulates Chek1
14. Brca1 stimulates Stat1
15. Brca1 stimulates Atf1
16. Brca1 stimulates Rb1
17. Brca1 stimulates Plk1
18. Brca1 stimulates Pou2f1
19. Brca1 modifies Bach1
20. Trp53 stimulates Pten
21. Trp53 stimulates Mdm2; Mdm2 stimulates Trp53
22. Mdm2 -| Trp53
23. Chek1 stimulates Trp53
24. Chek1 -| Cdc25a
25. Chek1 -| Cdc25b
26. Rb1 -| E2f1
27. Chek2 stimulates Brca1
28. Chek2 stimulates Trp53
29. Chek2 -| Cdc25b
30. Mir21a -| Pten (PMID 17681183)
31. Mir21a -| Cdc25a (PMID 18591254)
32. Atr stimulates Chek1
33. Smad2 stimulates E2f1
34. Smad3 stimulates Cdkn1a
35. Smad3 stimulates Cdkn2b
36. Smad3 stimulates Cdkn1b
37. Cdkn1a -| Cdk4
38. Cdkn1a -| Cdk2
39. Cdkn1a -| Cdk1
40. Cdk4 -| Rb1
41. p14 -| Mdm2
42. Akt1 stimulates Mdm2
43. Akt1 stimulates Map3k5
44. Casp9 stimulates Casp3
45. p38 stimulates Myc
46. Casp8 stimulates Casp3
47. Bad -| Bcl2
48. Bcl2 -| Bax
49. Bcl2 stimulates Mmp1b
50. Noxa1 -| Bcl2
51. Jak1 stimulates p13K

Also drawn, without a connecting line: Bard1; Bbc3

Members (48): Atf1, Pou2f1, Cdkn1a, Cdk4, Bbc3, Mir29c, Cdc25b, Atm, Casp9, Casp8, Atr, Cdk2, Cdk1, Mir29b-2, Cdc25a, Trp53, Noxa1, Mre11a, Map3k5, Bard1, Casp3, Rb1, Bad, Bach1, Chek1, Plk1, Smad2, Smad3, Msh6, Akt1, Msh2, Bcl2, Mdm2, Mir29b-1, Brca1, Stat1, Chek2, Bax, Rad50, Mmp1b, Jak1, Pten, Mir21a, Cdkn2b, Cdkn1b, Blm, E2f1, Myc

Compounds: DNA-PK

Notes on components:
- Smad2: Tumor supressor
- Chek2: Phosphorylated
- Brca1: Phosphorylated
References:
- Zhao JJ et al. (2010) microRNA expression profile and identification of miR-29 as a prognostic marker and pathogenetic factor by targeting CDK6 in mantle cell lymphoma. Blood. PMID 20086245
- Wang C et al. (2011) miR-29b regulates migration of human breast cancer cells. Mol Cell Biochem. PMID 21359530
- Gabriely G et al. (2008) MicroRNA 21 promotes glioma invasion by targeting matrix metalloproteinase regulators. Mol Cell Biol. PMID 18591254
- Meng F et al. (2007) MicroRNA-21 regulates expression of the PTEN tumor suppressor gene in human hepatocellular cancer. Gastroenterology. PMID 17681183